A KEGG organism pathway
Organism: Glaesserella parasuis SH0165 (Prokaryotes > Bacteria > other Gammaproteobacteria > Glaesserella)
Derived from the reference map by orthology, which does not show that the pathway is active here.

## Reaction sequence 1
(1) Acetyl-CoA + Oxaloacetate <=> Citrate. Citrate + CoA <=> Acetyl-CoA + H2O + Oxaloacetate (R00351, EC 2.3.3.1). Catalysed by citrate synthase: gltA (HAPS_2278).
(2) Citrate <=> Isocitrate. Citrate <=> cis-Aconitate + H2O (R01325, EC 4.2.1.3). Catalysed by aconitate hydratase 2 / 2-methylisocitrate dehydratase: acnB (HAPS_2277). Then: Isocitrate <=> cis-Aconitate + H2O (R01900, EC 4.2.1.3). Catalysed by aconitate hydratase 2 / 2-methylisocitrate dehydratase: acnB. Alternatively: Citrate <=> Isocitrate (R01324, EC 4.2.1.3). Catalysed by aconitate hydratase 2 / 2-methylisocitrate dehydratase: acnB.
(3) Isocitrate => 2-Oxoglutarate. Isocitrate + NADP+ <=> Oxalosuccinate + NADPH + H+ (R01899, EC 1.1.1.42). Catalysed by isocitrate dehydrogenase: icd (HAPS_2276). Then: Oxalosuccinate <=> 2-Oxoglutarate + CO2 (R00268, EC 1.1.1.42). Catalysed by isocitrate dehydrogenase: icd. Alternatively: Isocitrate + NADP+ <=> 2-Oxoglutarate + CO2 + NADPH + H+ (R00267, EC 1.1.1.42). Catalysed by isocitrate dehydrogenase: icd.
(4) 2-Oxoglutarate + Enzyme N6-(lipoyl)lysine => [Dihydrolipoyllysine-residue succinyltransferase] S-succinyldihydrolipoyllysine. 2-Oxoglutarate + Thiamin diphosphate <=> 3-Carboxy-1-hydroxypropyl-ThPP + CO2 (R00621, EC 1.2.4.2). Catalysed by 2-oxoglutarate dehydrogenase E1 component: kgd (HAPS_0653). Then: 3-Carboxy-1-hydroxypropyl-ThPP + Enzyme N6-(lipoyl)lysine <=> [Dihydrolipoyllysine-residue succinyltransferase] S-succinyldihydrolipoyllysine + Thiamin diphosphate (R03316, EC 1.2.4.2). Catalysed by 2-oxoglutarate dehydrogenase E1 component: kgd. Alternatively: 2-Oxoglutarate + Enzyme N6-(lipoyl)lysine <=> [Dihydrolipoyllysine-residue succinyltransferase] S-succinyldihydrolipoyllysine + CO2 (R01700, EC 1.2.4.2). Catalysed by 2-oxoglutarate dehydrogenase E1 component: kgd.
(5) [Dihydrolipoyllysine-residue succinyltransferase] S-succinyldihydrolipoyllysine <=> Succinyl-CoA + Enzyme N6-(dihydrolipoyl)lysine. Succinyl-CoA + Enzyme N6-(dihydrolipoyl)lysine <=> CoA + [Dihydrolipoyllysine-residue succinyltransferase] S-succinyldihydrolipoyllysine (R02570, EC 2.3.1.61). Catalysed by 2-oxoglutarate dehydrogenase E2 component (dihydrolipoamide succinyltransferase): sucB (HAPS_0655).
(6) Enzyme N6-(dihydrolipoyl)lysine <=> Enzyme N6-(lipoyl)lysine. Enzyme N6-(dihydrolipoyl)lysine + NAD+ <=> Enzyme N6-(lipoyl)lysine + NADH + H+ (R07618, EC 1.8.1.4). Catalysed by dihydrolipoyl dehydrogenase: lpdA (HAPS_0490).
(7) Succinyl-CoA <=> Succinate. ATP + Succinate + CoA <=> ADP + Orthophosphate + Succinyl-CoA (R00405, EC 6.2.1.5). Catalysed by succinyl-CoA synthetase alpha subunit: sucD (HAPS_0657); succinyl-CoA synthetase beta subunit: sucC (HAPS_0656).
(8) Succinate <=> Fumarate. Quinone + Succinate <=> Hydroquinone + Fumarate (R02164, EC 1.3.5.1). Catalysed by succinate dehydrogenase flavoprotein subunit: frdA (HAPS_0005); succinate dehydrogenase iron-sulfur subunit: frdB (HAPS_0006); succinate dehydrogenase subunit C: frdC (HAPS_0007); succinate dehydrogenase subunit D: frdD (HAPS_0008).
(9) Fumarate <=> (S)-Malate. (S)-Malate <=> Fumarate + H2O (R01082, EC 4.2.1.2). Catalysed by fumarate hydratase, class II: fumC (HAPS_1602).
(10) (S)-Malate <=> Oxaloacetate. (S)-Malate + NAD+ <=> Oxaloacetate + NADH + H+ (R00342, EC 1.1.1.37). Catalysed by malate dehydrogenase: mdh (HAPS_0981).

## Reaction sequence 2
(1) Pyruvate + Thiamin diphosphate => 2-(alpha-Hydroxyethyl)thiamine diphosphate. Pyruvate + Thiamin diphosphate <=> 2-(alpha-Hydroxyethyl)thiamine diphosphate + CO2 (R00014, EC 1.2.4.1). Catalysed by pyruvate dehydrogenase E1 component: aceE (HAPS_0492).
(2) 2-(alpha-Hydroxyethyl)thiamine diphosphate + Enzyme N6-(lipoyl)lysine <=> [Dihydrolipoyllysine-residue acetyltransferase] S-acetyldihydrolipoyllysine + Thiamin diphosphate (R03270, EC 1.2.4.1). Catalysed by pyruvate dehydrogenase E1 component: aceE.
(3) [Dihydrolipoyllysine-residue acetyltransferase] S-acetyldihydrolipoyllysine <=> Acetyl-CoA + Enzyme N6-(dihydrolipoyl)lysine. Acetyl-CoA + Enzyme N6-(dihydrolipoyl)lysine <=> CoA + [Dihydrolipoyllysine-residue acetyltransferase] S-acetyldihydrolipoyllysine (R02569, EC 2.3.1.12). Catalysed by pyruvate dehydrogenase E2 component (dihydrolipoyllysine-residue acetyltransferase): aceF (HAPS_0491).
- Alternative to steps 1-3: Pyruvate => Acetyl-CoA. Pyruvate + CoA + NAD+ <=> Acetyl-CoA + CO2 + NADH + H+ (R00209, EC 1.2.1.104). Catalysed by pyruvate dehydrogenase E1 component: aceE; dihydrolipoyl dehydrogenase: lpdA; pyruvate dehydrogenase E2 component (dihydrolipoyllysine-residue acetyltransferase): aceF.
(4) Enzyme N6-(dihydrolipoyl)lysine <=> Enzyme N6-(lipoyl)lysine. Reaction R07618 (lpdA), as in step 6 of reaction sequence 1.

## Further reactions
- Oxaloacetate => Phosphoenolpyruvate. ATP + Oxaloacetate <=> ADP + Phosphoenolpyruvate + CO2 (R00341, EC 4.1.1.49). Catalysed by phosphoenolpyruvate carboxykinase (ATP): pckA (HAPS_0717).

The pathway described above: Citrate cycle (TCA cycle) - Glaesserella parasuis SH0165
KEGG pathway hap00020
Class: Metabolism > Carbohydrate metabolism

The citrate cycle (TCA cycle, Krebs cycle) is an important aerobic pathway for the final steps of the oxidation of carbohydrates and fatty acids. The cycle starts with acetyl-CoA, the activated form of acetate, derived from glycolysis and pyruvate oxidation for carbohydrates and from beta oxidation of fatty acids. The two-carbon acetyl group in acetyl-CoA is transferred to the four-carbon compound of oxaloacetate to form the six-carbon compound of citrate. In a series of reactions two carbons in citrate are oxidized to CO2 and the reaction pathway supplies NADH for use in the oxidative phosphorylation and other metabolic processes. The pathway also supplies important precursor metabolites including 2-oxoglutarate. At the end of the cycle the remaining four-carbon part is transformed back to oxaloacetate. According to the genome sequence data, many organisms seem to lack genes for the full cycle, but contain genes for specific segments.

## Modules complete in this genome
- Citrate cycle, first carbon oxidation, oxaloacetate => 2-oxoglutarate (M00010)
- Citrate cycle, second carbon oxidation, 2-oxoglutarate => oxaloacetate (M00011)
- Gluconeogenesis, oxaloacetate => fructose-6P (M00003)
- Citrate cycle (TCA cycle, Krebs cycle) (M00009)
- Pyruvate oxidation, pyruvate => acetyl-CoA (M00307)
